Glycerophospholipid metabolism in Vibrio sinensis

Class: Membrane lipid metabolism. Proteins placed by automatic annotation (unreviewed entries).

Member: glycerol-3-phosphate dehydrogenase [NAD(P)(+)] (EC 1.1.1.94); glycerol-3-phosphate dehydrogenase (NAD(+)) (EC 1.1.1.8). Genes: gpsA (DZ860_07955, A0A3A6QIG9)
  sn-glycerol 3-phosphate + NAD(+) = dihydroxyacetone phosphate + NADH + H(+) [RHEA:11092]
  sn-glycerol 3-phosphate + NADP(+) = dihydroxyacetone phosphate + NADPH + H(+) [RHEA:11096]
